Protoheme biosynthesis in Kosakonia oryziphila

Class: Porphyrin-containing compound metabolism. Proteins placed by automatic annotation (unreviewed entries).

Sub-pathway: protoheme from protoporphyrin-IX
Step 1 of 1: protoporphyrin ferrochelatase (EC 4.98.1.1); coproporphyrin ferrochelatase (EC 4.99.1.9). Genes: hemH (GA0061070_103430, A0A1C4FCM3)
  heme b + 2 H(+) = protoporphyrin IX + Fe(2+) [RHEA:22584]
  Fe-coproporphyrin III + 2 H(+) = coproporphyrin III + Fe(2+) [RHEA:49572]

Not placed at a step:
Other members. Genes: GA0061070_101940 (A0A1C4DYM8)
